Organism: Triticum turgidum
Source: MapMan bin assignment (PLAZA 5.0)

Genes assigned to this bin (2):
- TRITD1Bv1G150670
- TRITD1Av1G164890

MapMan bin: Protein homeostasis > ubiquitin-proteasome system > 26S proteasome > 19S regulatory particle > non-ATPase components > regulatory component RPN13
Identifier: 19.2.5.2.2.12
Parent bin: Protein homeostasis > ubiquitin-proteasome system > 26S proteasome > 19S regulatory particle > non-ATPase components
